A KEGG organism pathway
Organism: Spodoptera litura (tobacco cutworm) (Eukaryotes > Animals > Insects > Lepidoptera)
Genes are placed on KEGG's reference pathway by orthology. The organism may not use every step.

Reactions
GA2 => Asialo-GM1. UDP-D-galactose + GA2 <=> UDP + Asialo-GM1 (R05956, EC 2.4.1.62). Catalysed by ganglioside galactosyltransferase: LOC111351040 (111351040).
GM2 => GM1. UDP-D-galactose + GM2 <=> UDP + GM1 (R05941, EC 2.4.1.62). Catalysed by ganglioside galactosyltransferase: LOC111351040.
GM2 => GM3. GM2 + H2O <=> GM3 + N-Acetyl-D-galactosamine (R06004, EC 3.2.1.52). Catalysed by hexosaminidase: Hexo1 (111348288), 111356591, 111356708, Hexo2 (111358913), 111364912.
GD2 => GD1b. UDP-D-galactose + GD2 <=> UDP + GD1b (R05948, EC 2.4.1.62). Catalysed by ganglioside galactosyltransferase: LOC111351040.
GT2 => GT1c. UDP-D-galactose + GT2 <=> UDP + GT1c (R05953, EC 2.4.1.62). Catalysed by ganglioside galactosyltransferase: LOC111351040.

Other genes on the map
111365065: acetyl-coenzyme [K03372; EC 2.3.1.-]

The pathway described above: Glycosphingolipid biosynthesis - ganglio series - Spodoptera litura (tobacco cutworm)
KEGG pathway sliu00604
Class: Metabolism > Glycan biosynthesis and metabolism
